MapMan bin: Photosynthesis > CAM/C4 photosynthesis > phosphoenolpyruvate (PEP) carboxylase activity > PEP carboxylase regulatory kinase (PPCK)
Species: Eucalyptus grandis
Database: MapMan bin assignment (PLAZA 5.0)
Identifier: 1.4.1.2
Parent bin: Photosynthesis > CAM/C4 photosynthesis > phosphoenolpyruvate (PEP) carboxylase activity

Genes assigned to this bin (3):
- LOC104414506 (phosphoenolpyruvate carboxylase kinase 2)
- LOC104432530 (phosphoenolpyruvate carboxylase kinase 2)
- LOC104414507 (phosphoenolpyruvate carboxylase kinase 2)
